Beta-ketoadipate pathway in Thermocatellispora tengchongensis

Class: Aromatic compound metabolism. Proteins placed by automatic annotation (unreviewed entries).

Sub-pathway: 5-oxo-4,5-dihydro-2-furylacetate from catechol
Step 3 of 3: muconolactone Delta-isomerase (EC 5.3.3.4). Genes: HNP84_004278 (A0A840P7H6)
  (S)-muconolactone = (4,5-dihydro-5-oxofuran-2-yl)-acetate [RHEA:12348]
